L-kynurenine degradation in Novosphingobium fuchskuhlense

Class: Amino-acid degradation. Proteins placed by automatic annotation (unreviewed entries).

Sub-pathway: L-alanine and anthranilate from L-kynurenine
Step 1 of 1: kynureninase (EC 3.7.1.3). Genes: kynU (AQZ52_16900, A0A124JTS6)
  3-hydroxy-L-kynurenine + H2O = 3-hydroxyanthranilate + L-alanine + H(+) [RHEA:25143]
  L-kynurenine + H2O = anthranilate + L-alanine + H(+) [RHEA:16813]
